MapMan bin: RNA processing > organelle machinery > post-transcriptional gene expression regulation > plastidial mRNA chaperone (RLSB/BSF)
Species: Gossypium hirsutum
Database: MapMan bin assignment (PLAZA 5.0)
Identifier: 16.11.5.1
Parent bin: RNA processing > organelle machinery > post-transcriptional gene expression regulation

Genes assigned to this bin (2):
- Gohir.A02G062300
- Gohir.D02G068000
